EMBL GEMs Corynebacterium lipophiloflavum DSM 44291: Vitamins and Cofactor Biosynthesis
Organism: Corynebacterium lipophiloflavum DSM 44291
6 reactions and 4 genes.
The model file names no subsystems; reactions are grouped by the subsystem or pathway that their identifiers have in BiGG, VMH, KEGG or MetaCyc, so a group may be only a fragment of its pathway.

1. Acyl Carrier Protein Synthase (ACPS), EC 3.6.1.-
   CoA + H2O → 2 H+ + Pantetheine 4'-phosphate + Adenosine 3',5'-bisphosphate  (cytosol)
   Genes: WP_083789496.1

2. Hydroxymethylpyrimidine kinase (CTP) (HMPK2)
   4-Amino-5-hydroxymethyl-2-methylpyrimidine + CTP → 4-Amino-2-methyl-5-phosphomethylpyrimidine + CDP + H+  (cytosol)
   Genes: WP_006841182.1

3. Hydroxymethylpyrimidine kinase (UTP) (HMPK3)
   4-Amino-5-hydroxymethyl-2-methylpyrimidine + UTP → 4-Amino-2-methyl-5-phosphomethylpyrimidine + H+ + UDP  (cytosol)
   Genes: WP_006841182.1

4. Hydroxymethylpyrimidine kinase (GTP) (HMPK4)
   4-Amino-5-hydroxymethyl-2-methylpyrimidine + GTP → 4-Amino-2-methyl-5-phosphomethylpyrimidine + GDP + H+  (cytosol)
   Genes: WP_006841182.1

5. 2C-methyl-D-erythritol 2,4 cyclodiphosphate dehydratase (MECDPDH4)
   2-C-methyl-D-erythritol 2,4-cyclodiphosphate + H+ + Ferredoxin (reduced form 4:2) → 1-hydroxy-2-methyl-2-(E)-butenyl 4-diphosphate + H2O + Ferredoxin (oxidized form 4:2)  (cytosol)
   Genes: WP_040422714.1

6. Phosphopantothenate-cysteine ligase (PPNCL), EC 6.3.2.5
   D-4'-Phosphopantothenate + CTP + L-Cysteine → N-((R)-4-Phosphopantothenoyl)-L-cysteine + CDP + H+ + Phosphate  (cytosol)
   Genes: WP_006840246.1